XMP biosynthesis via de novo pathway in Homarus americanus

Class: Purine metabolism. Proteins placed by automatic annotation (unreviewed entries).

Sub-pathway: XMP from IMP
Step 1 of 1: IMP dehydrogenase (EC 1.1.1.205). Genes: impdh1b-L1 (Hamer_G019396, A0A8J5JR55)
  IMP + NAD(+) + H2O = XMP + NADH + H(+) [RHEA:11708]
